Molybdopterin biosynthesis in Mycolicibacterium smegmatis MC2 155

Genome GCF_000015005.1 (Actinomycetota); 10 of 12 orthologous groups present.

- ModA, ABC-type molybdate transport system, periplasmic component (COG0725): MSMEG_RS09775 (WP_011728090.1, 247 aa)
- ModB, ABC-type molybdate transport system, permease component (COG4149): MSMEG_RS09770 (WP_011728089.1, 270 aa)
- MoaA, GTP 3',8-cyclase MoaA (COG2896; EC 4.1.99.22): MSMEG_RS27460 (WP_011730719.1, 361 aa)
- MoaC, Molybdenum cofactor biosynthesis enzyme MoaC (COG0315; EC 4.6.1.17): MSMEG_RS27485 (WP_011730724.1, 157 aa)
- MoaE, Molybdopterin synthase catalytic subunit MoaE (COG0314; EC 2.8.1.12): MSMEG_RS27475 (WP_011730722.1, 142 aa)
- MoaD, Molybdopterin synthase sulfur carrier subunit MoaD (COG1977; EC 2.8.1.12): MSMEG_RS23645 (WP_011730181.1, 93 aa)
- MobA, Molybdopterin-guanine dinucleotide biosynthesis protein A (COG0746; EC 2.7.7.77): MSMEG_RS22405 (WP_011729980.1, 187 aa)
- ThiF, Molybdopterin biosynthesis adenylyltransferase (COG0476; EC 2.7.7.80): MSMEG_RS09405 (WP_085976174.1, 392 aa), MSMEG_RS10665 (WP_011728218.1, 723 aa)
- MoeA, Molybdopterin Mo-transferase (COG0303; EC 2.10.1.1): MSMEG_RS04205 (WP_014876895.1, 395 aa), MSMEG_RS26355 (WP_011730556.1, 415 aa)
- MoaB, Molybdopterin adenylyltransferase MoaB/MogA (COG0521; EC 2.7.7.75): MSMEG_RS26425 (WP_003896882.1, 164 aa), MSMEG_RS27480 (WP_014878425.1, 159 aa)
Not found in this genome: ModC (COG4148), MobB (COG1763)
